L-proline degradation into L-glutamate in Pedobacter heparinus DSM 2366

Class: Amino-acid degradation. Proteins placed by automatic annotation (unreviewed entries).

Sub-pathway: L-glutamate from L-proline
Step 2 of 2: L-glutamate gamma-semialdehyde dehydrogenase (EC 1.2.1.88). Genes: Phep_0644 (C6Y190)
  L-glutamate 5-semialdehyde + NAD(+) + H2O = L-glutamate + NADH + 2 H(+) [RHEA:30235]
